Regulon: Lj1g3v1911720 targets (part 4 of 4)
Species: Lotus japonicus
Database: PlantRegMap
Method: promoter scan with the factor's binding motif, no further support

Genes with the motif in their promoter, continued:
Lj4g3v0341130, Lj4g3v0363530, Lj4g3v0365680, Lj4g3v0386050, Lj4g3v0388280, Lj4g3v0398290, Lj4g3v0409430, Lj4g3v0412620, Lj4g3v0423030, Lj4g3v0423110, Lj4g3v0423150, Lj4g3v0423160, Lj4g3v0423230, Lj4g3v0445400, Lj4g3v0445420, Lj4g3v0445490, Lj4g3v0445520, Lj4g3v0445540, Lj4g3v0450100, Lj4g3v0450110, Lj4g3v0450120, Lj4g3v0450150, Lj4g3v0450160, Lj4g3v0450170, Lj4g3v0450270,
Lj4g3v0450280, Lj4g3v0450330, Lj4g3v0450370, Lj4g3v0450410, Lj4g3v0450420, Lj4g3v0450480, Lj4g3v0450510, Lj4g3v0450680, Lj4g3v0450760, Lj4g3v0450870, Lj4g3v0450890, Lj4g3v0450940, Lj4g3v0462390, Lj4g3v0462400, Lj4g3v0462420, Lj4g3v0462460, Lj4g3v0462540, Lj4g3v0462570, Lj4g3v0462640, Lj4g3v0462650, Lj4g3v0462670, Lj4g3v0462680, Lj4g3v0462690, Lj4g3v0462710, Lj4g3v0462720,
Lj4g3v0462740, Lj4g3v0472860, Lj4g3v0473200, Lj4g3v0473230, Lj4g3v0473240, Lj4g3v0473420, Lj4g3v0473510, Lj4g3v0473590, Lj4g3v0473610, Lj4g3v0483940, Lj4g3v0483970, Lj4g3v0484270, Lj4g3v0484360, Lj4g3v0484390, Lj4g3v0484400, Lj4g3v0484520, Lj4g3v0484790, Lj4g3v0485390, Lj4g3v0485400, Lj4g3v0485410, Lj4g3v0485610, Lj4g3v0485640, Lj4g3v0485670, Lj4g3v0485680, Lj4g3v0485910,
Lj4g3v0485930, Lj4g3v0485940, Lj4g3v0486110, Lj4g3v0486210, Lj4g3v0496540, Lj4g3v0496550, Lj4g3v0496600, Lj4g3v0496720, Lj4g3v0496730, Lj4g3v0496760, Lj4g3v0496780, Lj4g3v0506830, Lj4g3v0509030, Lj4g3v0510080, Lj4g3v0510150, Lj4g3v0510220, Lj4g3v0510290, Lj4g3v0513470, Lj4g3v0524580, Lj4g3v0524590, Lj4g3v0537660, Lj4g3v0573950, Lj4g3v0575250, Lj4g3v0575360, Lj4g3v0575410,
Lj4g3v0575430, Lj4g3v0575570, Lj4g3v0575600, Lj4g3v0575620, Lj4g3v0585750, Lj4g3v0586760, Lj4g3v0586790, Lj4g3v0599890, Lj4g3v0619990, Lj4g3v0620040, Lj4g3v0620090, Lj4g3v0620180, Lj4g3v0620290, Lj4g3v0620560, Lj4g3v0620590, Lj4g3v0620780, Lj4g3v0630810, Lj4g3v0630860, Lj4g3v0630870, Lj4g3v0630880, Lj4g3v0631060, Lj4g3v0631070, Lj4g3v0631080, Lj4g3v0631120, Lj4g3v0632200,
Lj4g3v0633250, Lj4g3v0633260, Lj4g3v0633520, Lj4g3v0633550, Lj4g3v0633570, Lj4g3v0644020, Lj4g3v0644090, Lj4g3v0654140, Lj4g3v0654150, Lj4g3v0654190, Lj4g3v0654210, Lj4g3v0654280, Lj4g3v0654290, Lj4g3v0654310, Lj4g3v0654420, Lj4g3v0654470, Lj4g3v0654550, Lj4g3v0654580, Lj4g3v0654670, Lj4g3v0668010, Lj4g3v0668020, Lj4g3v0668030, Lj4g3v0668150, Lj4g3v0668170, Lj4g3v0668290,
Lj4g3v0668320, Lj4g3v0669480, Lj4g3v0669510, Lj4g3v0669650, Lj4g3v0669770, Lj4g3v0669810, Lj4g3v0669820, Lj4g3v0669830, Lj4g3v0684190, Lj4g3v0684250, Lj4g3v0685430, Lj4g3v0686470, Lj4g3v0686480, Lj4g3v0686490, Lj4g3v0686560, Lj4g3v0709680, Lj4g3v0743840, Lj4g3v0756950, Lj4g3v0756970, Lj4g3v0758010, Lj4g3v0758190, Lj4g3v0758340, Lj4g3v0768450, Lj4g3v0768580, Lj4g3v0769750,
Lj4g3v0770890, Lj4g3v0770910, Lj4g3v0771030, Lj4g3v0771140, Lj4g3v0772180, Lj4g3v0783210, Lj4g3v0793280, Lj4g3v0805600, Lj4g3v0816840, Lj4g3v0816850, Lj4g3v0843260, Lj4g3v0843280, Lj4g3v0867530, Lj4g3v0877630, Lj4g3v0877670, Lj4g3v0877680, Lj4g3v0879020, Lj4g3v0879050, Lj4g3v0879060, Lj4g3v0879070, Lj4g3v0879120, Lj4g3v0879130, Lj4g3v0879140, Lj4g3v0879180, Lj4g3v0879200,
Lj4g3v0879210, Lj4g3v0880240, Lj4g3v0880280, Lj4g3v0911390, Lj4g3v0912450, Lj4g3v0912460, Lj4g3v0938830, Lj4g3v0949920, Lj4g3v0959990, Lj4g3v0962170, Lj4g3v0962200, Lj4g3v0974400, Lj4g3v0975450, Lj4g3v0975470, Lj4g3v0975550, Lj4g3v0975560, Lj4g3v0975580, Lj4g3v0985590, Lj4g3v0985750, Lj4g3v0987810, Lj4g3v0987820, Lj4g3v0998900, Lj4g3v0998910, Lj4g3v1011090, Lj4g3v1034170,
Lj4g3v1034180, Lj4g3v1037680, Lj4g3v1037710, Lj4g3v1037740, Lj4g3v1062130, Lj4g3v1062170, Lj4g3v1062220, Lj4g3v1062230, Lj4g3v1062290, Lj4g3v1073430, Lj4g3v1073530, Lj4g3v1073570, Lj4g3v1073790, Lj4g3v1083840, Lj4g3v1083860, Lj4g3v1083980, Lj4g3v1085020, Lj4g3v1085030, Lj4g3v1086110, Lj4g3v1087120, Lj4g3v1089400, Lj4g3v1090530, Lj4g3v1097270, Lj4g3v1107500, Lj4g3v1107510,
Lj4g3v1107550, Lj4g3v1107560, Lj4g3v1107580, Lj4g3v1107760, Lj4g3v1107790, Lj4g3v1107980, Lj4g3v1108080, Lj4g3v1108330, Lj4g3v1108350, Lj4g3v1108360, Lj4g3v1118460, Lj4g3v1130570, Lj4g3v1130590, Lj4g3v1140610, Lj4g3v1141710, Lj4g3v1141730, Lj4g3v1151770, Lj4g3v1151860, Lj4g3v1152950, Lj4g3v1152960, Lj4g3v1152980, Lj4g3v1153100, Lj4g3v1153110, Lj4g3v1154220, Lj4g3v1154340,
Lj4g3v1154470, Lj4g3v1154480, Lj4g3v1156590, Lj4g3v1200870, Lj4g3v1202060, Lj4g3v1202070, Lj4g3v1202160, Lj4g3v1202190, Lj4g3v1202200, Lj4g3v1212390, Lj4g3v1212430, Lj4g3v1213500, Lj4g3v1215080, Lj4g3v1217120, Lj4g3v1223740, Lj4g3v1223830, Lj4g3v1248000, Lj4g3v1259130, Lj4g3v1261360, Lj4g3v1273840, Lj4g3v1273910, Lj4g3v1273920, Lj4g3v1273950, Lj4g3v1286080, Lj4g3v1286120,
Lj4g3v1286130, Lj4g3v1286140, Lj4g3v1288460, Lj4g3v1288540, Lj4g3v1303730, Lj4g3v1303740, Lj4g3v1314920, Lj4g3v1314990, Lj4g3v1315010, Lj4g3v1315020, Lj4g3v1316120, Lj4g3v1327570, Lj4g3v1327680, Lj4g3v1327690, Lj4g3v1328870, Lj4g3v1328920, Lj4g3v1329090, Lj4g3v1329150, Lj4g3v1329670, Lj4g3v1329690, Lj4g3v1329720, Lj4g3v1329910, Lj4g3v1330350, Lj4g3v1330360, Lj4g3v1330530,
Lj4g3v1330580, Lj4g3v1330590, Lj4g3v1331660, Lj4g3v1331720, Lj4g3v1332840, Lj4g3v1333240, Lj4g3v1333360, Lj4g3v1333540, Lj4g3v1333600, Lj4g3v1333640, Lj4g3v1334790, Lj4g3v1334890, Lj4g3v1334900, Lj4g3v1335230, Lj4g3v1335240, Lj4g3v1335360, Lj4g3v1335380, Lj4g3v1335400, Lj4g3v1335420, Lj4g3v1335510, Lj4g3v1335580, Lj4g3v1345710, Lj4g3v1345750, Lj4g3v1345760, Lj4g3v1366850,
Lj4g3v1388030, Lj4g3v1388190, Lj4g3v1388210, Lj4g3v1388230, Lj4g3v1388330, Lj4g3v1388380, Lj4g3v1388430, Lj4g3v1388440, Lj4g3v1388450, Lj4g3v1388470, Lj4g3v1388630, Lj4g3v1388660, Lj4g3v1388810, Lj4g3v1388900, Lj4g3v1388910, Lj4g3v1389020, Lj4g3v1389080, Lj4g3v1389120, Lj4g3v1389160, Lj4g3v1389200, Lj4g3v1389280, Lj4g3v1389380, Lj4g3v1389420, Lj4g3v1399550, Lj4g3v1399880,
Lj4g3v1399950, Lj4g3v1399960, Lj4g3v1414210, Lj4g3v1425350, Lj4g3v1438560, Lj4g3v1440660, Lj4g3v1440710, Lj4g3v1440770, Lj4g3v1440780, Lj4g3v1474150, Lj4g3v1489350, Lj4g3v1499370, Lj4g3v1512570, Lj4g3v1534910, Lj4g3v1534980, Lj4g3v1535040, Lj4g3v1535050, Lj4g3v1539290, Lj4g3v1539380, Lj4g3v1539390, Lj4g3v1539400, Lj4g3v1559460, Lj4g3v1561580, Lj4g3v1561690, Lj4g3v1572800,
Lj4g3v1586920, Lj4g3v1586950, Lj4g3v1596990, Lj4g3v1597130, Lj4g3v1597180, Lj4g3v1599320, Lj4g3v1604510, Lj4g3v1614620, Lj4g3v1617900, Lj4g3v1632010, Lj4g3v1634180, Lj4g3v1635210, Lj4g3v1635220, Lj4g3v1635300, Lj4g3v1635380, Lj4g3v1635390, Lj4g3v1635450, Lj4g3v1635460, Lj4g3v1645590, Lj4g3v1647690, Lj4g3v1658860, Lj4g3v1658870, Lj4g3v1658880, Lj4g3v1682040, Lj4g3v1683180,
Lj4g3v1683210, Lj4g3v1683260, Lj4g3v1697590, Lj4g3v1719690, Lj4g3v1719710, Lj4g3v1719800, Lj4g3v1720860, Lj4g3v1720870, Lj4g3v1720890, Lj4g3v1725050, Lj4g3v1748320, Lj4g3v1788170, Lj4g3v1802310, Lj4g3v1813490, Lj4g3v1813510, Lj4g3v1833620, Lj4g3v1876820, Lj4g3v1876840, Lj4g3v1876890, Lj4g3v1877090, Lj4g3v1880520, Lj4g3v1880570, Lj4g3v1880580, Lj4g3v1880650, Lj4g3v1880970,
Lj4g3v1880980, Lj4g3v1881000, Lj4g3v1881260, Lj4g3v1881280, Lj4g3v1881290, Lj4g3v1881500, Lj4g3v1881560, Lj4g3v1881590, Lj4g3v1881600, Lj4g3v1881640, Lj4g3v1881710, Lj4g3v1881740, Lj4g3v1881800, Lj4g3v1881870, Lj4g3v1881970, Lj4g3v1893240, Lj4g3v1894740, Lj4g3v1895870, Lj4g3v1895880, Lj4g3v1896180, Lj4g3v1896530, Lj4g3v1896540, Lj4g3v1897830, Lj4g3v1898860, Lj4g3v1909920,
Lj4g3v1920950, Lj4g3v1932030, Lj4g3v1933240, Lj4g3v1936580, Lj4g3v1936650, Lj4g3v1968810, Lj4g3v1970870, Lj4g3v1972130, Lj4g3v1983460, Lj4g3v1983580, Lj4g3v1983670, Lj4g3v2017250, Lj4g3v2020420, Lj4g3v2020430, Lj4g3v2020550, Lj4g3v2023900, Lj4g3v2023950, Lj4g3v2034050, Lj4g3v2046260, Lj4g3v2058320, Lj4g3v2080400, Lj4g3v2091490, Lj4g3v2093650, Lj4g3v2093770, Lj4g3v2118280,
Lj4g3v2120300, Lj4g3v2120340, Lj4g3v2120410, Lj4g3v2120460, Lj4g3v2120630, Lj4g3v2137120, Lj4g3v2139590, Lj4g3v2140000, Lj4g3v2140010, Lj4g3v2140140, Lj4g3v2140230, Lj4g3v2140260, Lj4g3v2141360, Lj4g3v2151420, Lj4g3v2172480, Lj4g3v2172820, Lj4g3v2175060, Lj4g3v2176090, Lj4g3v2177100, Lj4g3v2179180, Lj4g3v2191440, Lj4g3v2191460, Lj4g3v2191480, Lj4g3v2193560, Lj4g3v2203590,
Lj4g3v2203620, Lj4g3v2214810, Lj4g3v2214880, Lj4g3v2214910, Lj4g3v2214960, Lj4g3v2215000, Lj4g3v2215020, Lj4g3v2215050, Lj4g3v2215180, Lj4g3v2215390, Lj4g3v2215410, Lj4g3v2215440, Lj4g3v2225660, Lj4g3v2225670, Lj4g3v2249100, Lj4g3v2249110, Lj4g3v2251430, Lj4g3v2263920, Lj4g3v2265090, Lj4g3v2265170, Lj4g3v2265240, Lj4g3v2265250, Lj4g3v2267480, Lj4g3v2267600, Lj4g3v2270830,
Lj4g3v2289240, Lj4g3v2292350, Lj4g3v2292360, Lj4g3v2293380, Lj4g3v2295730, Lj4g3v2296130, Lj4g3v2298200, Lj4g3v2310310, Lj4g3v2312390, Lj4g3v2312400, Lj4g3v2312410, Lj4g3v2313640, Lj4g3v2325780, Lj4g3v2325810, Lj4g3v2336850, Lj4g3v2352060, Lj4g3v2366230, Lj4g3v2366260, Lj4g3v2371610, Lj4g3v2374840, Lj4g3v2375040, Lj4g3v2376220, Lj4g3v2378360, Lj4g3v2400680, Lj4g3v2400690,
Lj4g3v2400800, Lj4g3v2400860, Lj4g3v2401060, Lj4g3v2401170, Lj4g3v2403220, Lj4g3v2406420, Lj4g3v2406430, Lj4g3v2406440, Lj4g3v2434990, Lj4g3v2436030, Lj4g3v2468440, Lj4g3v2489550, Lj4g3v2501640, Lj4g3v2511790, Lj4g3v2512840, Lj4g3v2523910, Lj4g3v2524960, Lj4g3v2527070, Lj4g3v2528120, Lj4g3v2528140, Lj4g3v2539330, Lj4g3v2539340, Lj4g3v2573620, Lj4g3v2573650, Lj4g3v2573660,
Lj4g3v2578210, Lj4g3v2578230, Lj4g3v2578290, Lj4g3v2579320, Lj4g3v2580380, Lj4g3v2581420, Lj4g3v2603590, Lj4g3v2603660, Lj4g3v2603680, Lj4g3v2603720, Lj4g3v2603790, Lj4g3v2603860, Lj4g3v2604030, Lj4g3v2604120, Lj4g3v2604170, Lj4g3v2604230, Lj4g3v2604240, Lj4g3v2604360, Lj4g3v2604480, Lj4g3v2605910, Lj4g3v2616120, Lj4g3v2618240, Lj4g3v2618310, Lj4g3v2618510, Lj4g3v2628770,
Lj4g3v2628850, Lj4g3v2629890, Lj4g3v2630960, Lj4g3v2630970, Lj4g3v2641060, Lj4g3v2641110, Lj4g3v2655220, Lj4g3v2655230, Lj4g3v2668540, Lj4g3v2678610, Lj4g3v2690750, Lj4g3v2691820, Lj4g3v2691860, Lj4g3v2693590, Lj4g3v2704660, Lj4g3v2704750, Lj4g3v2704760, Lj4g3v2715930, Lj4g3v2716990, Lj4g3v2717050, Lj4g3v2717070, Lj4g3v2728250, Lj4g3v2728260, Lj4g3v2729300, Lj4g3v2730440,
Lj4g3v2742720, Lj4g3v2742850, Lj4g3v2742920, Lj4g3v2754200, Lj4g3v2754220, Lj4g3v2754280, Lj4g3v2754350, Lj4g3v2754430, Lj4g3v2775550, Lj4g3v2775570, Lj4g3v2785650, Lj4g3v2785670, Lj4g3v2785690, Lj4g3v2785700, Lj4g3v2785730, Lj4g3v2785790, Lj4g3v2785800, Lj4g3v2788050, Lj4g3v2788160, Lj4g3v2801600, Lj4g3v2803790, Lj4g3v2819910, Lj4g3v2820000, Lj4g3v2820010, Lj4g3v2820050,
Lj4g3v2821250, Lj4g3v2821280, Lj4g3v2824380, Lj4g3v2824390, Lj4g3v2827940, Lj4g3v2834070, Lj4g3v2846260, Lj4g3v2859530, Lj4g3v2860550, Lj4g3v2860610, Lj4g3v2882050, Lj4g3v2882230, Lj4g3v2883300, Lj4g3v2883330, Lj4g3v2883340, Lj4g3v2916480, Lj4g3v2917570, Lj4g3v2917640, Lj4g3v2949960, Lj4g3v2949970, Lj4g3v2951130, Lj4g3v2951190, Lj4g3v2963420, Lj4g3v2963440, Lj4g3v2963450,
Lj4g3v2963460, Lj4g3v2963480, Lj4g3v2973610, Lj4g3v2973640, Lj4g3v2973650, Lj4g3v2975820, Lj4g3v2975830, Lj4g3v2976870, Lj4g3v2976910, Lj4g3v2978970, Lj4g3v2989040, Lj4g3v2989060, Lj4g3v2991210, Lj4g3v3002320, Lj4g3v3002350, Lj4g3v3002410, Lj4g3v3002590, Lj4g3v3004140, Lj4g3v3014480, Lj4g3v3014580, Lj4g3v3014590, Lj4g3v3014690, Lj4g3v3015260, Lj4g3v3019480, Lj4g3v3045100,
Lj4g3v3059260, Lj4g3v3061520, Lj4g3v3061540, Lj4g3v3092800, Lj4g3v3092810, Lj4g3v3092820, Lj4g3v3093940, Lj4g3v3099180, Lj4g3v3099220, Lj4g3v3099230, Lj4g3v3099240, Lj4g3v3099320, Lj4g3v3099500, Lj4g3v3099560, Lj4g3v3111670, Lj4g3v3112720, Lj4g3v3112910, Lj4g3v3112950, Lj4g3v3113050, Lj4g3v3113130, Lj4g3v3113250, Lj4g3v3113310, Lj4g3v3113430, Lj4g3v3113440, Lj4g3v3113650,
Lj4g3v3113780, Lj4g3v3113870, Lj4g3v3113890, Lj4g3v3114540, Lj4g3v3114720, Lj4g3v3114770, Lj4g3v3114960, Lj4g3v3114970, Lj5g3v0000010, Lj5g3v0035310, Lj5g3v0035320, Lj5g3v0035490, Lj5g3v0067740, Lj5g3v0085030, Lj5g3v0085140, Lj5g3v0085150, Lj5g3v0085160, Lj5g3v0087260, Lj5g3v0091590, Lj5g3v0108630, Lj5g3v0108660, Lj5g3v0108670, Lj5g3v0109820, Lj5g3v0112010, Lj5g3v0134290,
Lj5g3v0134390, Lj5g3v0155470, Lj5g3v0155510, Lj5g3v0186640, Lj5g3v0186680, Lj5g3v0197030, Lj5g3v0197040, Lj5g3v0255510, Lj5g3v0255740, Lj5g3v0279160, Lj5g3v0279310, Lj5g3v0279340, Lj5g3v0279370, Lj5g3v0290600, Lj5g3v0290660, Lj5g3v0308900, Lj5g3v0308940, Lj5g3v0309030, Lj5g3v0309130, Lj5g3v0321370, Lj5g3v0322410, Lj5g3v0348750, Lj5g3v0380060, Lj5g3v0391390, Lj5g3v0391450,
Lj5g3v0391460, Lj5g3v0391490, Lj5g3v0402710, Lj5g3v0403740, Lj5g3v0404930, Lj5g3v0405030, Lj5g3v0406130, Lj5g3v0409290, Lj5g3v0409300, Lj5g3v0409320, Lj5g3v0411350, Lj5g3v0433500, Lj5g3v0433780, Lj5g3v0433790, Lj5g3v0434860, Lj5g3v0466010, Lj5g3v0466020, Lj5g3v0468090, Lj5g3v0471380, Lj5g3v0471390, Lj5g3v0472520, Lj5g3v0473530, Lj5g3v0473730, Lj5g3v0483850, Lj5g3v0508060,
Lj5g3v0508150, Lj5g3v0508280, Lj5g3v0508300, Lj5g3v0509670, Lj5g3v0509680, Lj5g3v0510980, Lj5g3v0511010, Lj5g3v0521130, Lj5g3v0525270, Lj5g3v0526320, Lj5g3v0526390, Lj5g3v0526400, Lj5g3v0526430, Lj5g3v0526440, Lj5g3v0526540, Lj5g3v0526580, Lj5g3v0528670, Lj5g3v0528680, Lj5g3v0528780, Lj5g3v0528900, Lj5g3v0528910, Lj5g3v0529050, Lj5g3v0529080, Lj5g3v0529250, Lj5g3v0529290,
Lj5g3v0529460, Lj5g3v0529510, Lj5g3v0539530, Lj5g3v0539630, Lj5g3v0539680, Lj5g3v0539690, Lj5g3v0539770, Lj5g3v0539850, Lj5g3v0539980, Lj5g3v0550200, Lj5g3v0551220, Lj5g3v0554340, Lj5g3v0586540, Lj5g3v0586570, Lj5g3v0586870, Lj5g3v0612050, Lj5g3v0614330, Lj5g3v0614570, Lj5g3v0614580, Lj5g3v0614630, Lj5g3v0614790, Lj5g3v0614810, Lj5g3v0614850, Lj5g3v0615060, Lj5g3v0615140,
Lj5g3v0615170, Lj5g3v0615260, Lj5g3v0615330, Lj5g3v0615340, Lj5g3v0615350, Lj5g3v0615470, Lj5g3v0615650, Lj5g3v0615720, Lj5g3v0615730, Lj5g3v0615750, Lj5g3v0615760, Lj5g3v0615850, Lj5g3v0615900, Lj5g3v0615940, Lj5g3v0616000, Lj5g3v0616160, Lj5g3v0616380, Lj5g3v0626500, Lj5g3v0626620, Lj5g3v0626640, Lj5g3v0626650, Lj5g3v0626960, Lj5g3v0627050, Lj5g3v0641390, Lj5g3v0641480,
Lj5g3v0642670, Lj5g3v0642680, Lj5g3v0642780, Lj5g3v0642790, Lj5g3v0658330, Lj5g3v0659590, Lj5g3v0659680, Lj5g3v0659690, Lj5g3v0659890, Lj5g3v0670010, Lj5g3v0670030, Lj5g3v0670110, Lj5g3v0670280, Lj5g3v0670410, Lj5g3v0670420.2, Lj5g3v0670430, Lj5g3v0670480, Lj5g3v0670490, Lj5g3v0670530, Lj5g3v0670570, Lj5g3v0670630, Lj5g3v0681030, Lj5g3v0681050, Lj5g3v0681260, Lj5g3v0692300,
Lj5g3v0705380, Lj5g3v0705410, Lj5g3v0706460, Lj5g3v0706470, Lj5g3v0706490, Lj5g3v0706500, Lj5g3v0706640, Lj5g3v0706670, Lj5g3v0708760, Lj5g3v0710870, Lj5g3v0710960, Lj5g3v0710980, Lj5g3v0711040, Lj5g3v0711170, Lj5g3v0712190, Lj5g3v0712250, Lj5g3v0712320, Lj5g3v0713350, Lj5g3v0724730, Lj5g3v0724740, Lj5g3v0746820, Lj5g3v0746920, Lj5g3v0746930, Lj5g3v0747050, Lj5g3v0747060,
Lj5g3v0747200, Lj5g3v0767270, Lj5g3v0769350, Lj5g3v0769360, Lj5g3v0769430, Lj5g3v0780800, Lj5g3v0802940, Lj5g3v0802960, Lj5g3v0802990, Lj5g3v0804070, Lj5g3v0805200, Lj5g3v0817380, Lj5g3v0817400, Lj5g3v0817580, Lj5g3v0817590, Lj5g3v0817640, Lj5g3v0817650, Lj5g3v0838850, Lj5g3v0841040, Lj5g3v0841050, Lj5g3v0841060, Lj5g3v0841190, Lj5g3v0841250, Lj5g3v0841320, Lj5g3v0841330,
Lj5g3v0844480, Lj5g3v0855710, Lj5g3v0855720, Lj5g3v0855730, Lj5g3v0855830, Lj5g3v0855840, Lj5g3v0855860, Lj5g3v0855870, Lj5g3v0866950, Lj5g3v0867060, Lj5g3v0867080, Lj5g3v0868260, Lj5g3v0868280, Lj5g3v0868290, Lj5g3v0868330, Lj5g3v0868370, Lj5g3v0868380, Lj5g3v0868430, Lj5g3v0868440, Lj5g3v0875350, Lj5g3v0875500, Lj5g3v0875510, Lj5g3v0875520, Lj5g3v0875530, Lj5g3v0875720,
Lj5g3v0875740, Lj5g3v0875780, Lj5g3v0875920, Lj5g3v0875930, Lj5g3v0875970, Lj5g3v0878190, Lj5g3v0878200, Lj5g3v0878210, Lj5g3v0878240, Lj5g3v0878290, Lj5g3v0878390, Lj5g3v0878400, Lj5g3v0890540, Lj5g3v0890560, Lj5g3v0890580, Lj5g3v0890590, Lj5g3v0890620, Lj5g3v0900740, Lj5g3v0921030, Lj5g3v0921080, Lj5g3v0921260, Lj5g3v0921290, Lj5g3v0921300, Lj5g3v0931550, Lj5g3v0941660,
Lj5g3v0941710, Lj5g3v0941890, Lj5g3v0942040, Lj5g3v0962290, Lj5g3v0962330, Lj5g3v0962430, Lj5g3v0962550, Lj5g3v0962640, Lj5g3v0962680, Lj5g3v0962730, Lj5g3v0962750, Lj5g3v0962780, Lj5g3v0962810, Lj5g3v0962820, Lj5g3v0963060, Lj5g3v0963070, Lj5g3v0963110, Lj5g3v0963140, Lj5g3v0963180, Lj5g3v0963200, Lj5g3v0975280, Lj5g3v0975490, Lj5g3v0975610, Lj5g3v0975660, Lj5g3v0975730,
Lj5g3v0975810, Lj5g3v0975830, Lj5g3v0977410, Lj5g3v0998790, Lj5g3v0998850, Lj5g3v0998900, Lj5g3v1003200, Lj5g3v1003320, Lj5g3v1003370, Lj5g3v1003400, Lj5g3v1003410, Lj5g3v1003420, Lj5g3v1003550, Lj5g3v1003580, Lj5g3v1003940, Lj5g3v1003970, Lj5g3v1003980, Lj5g3v1004070, Lj5g3v1004100, Lj5g3v1004290, Lj5g3v1004320, Lj5g3v1004390, Lj5g3v1004400, Lj5g3v1004480, Lj5g3v1014560,
Lj5g3v1014750, Lj5g3v1014790, Lj5g3v1014800, Lj5g3v1014870, Lj5g3v1014890, Lj5g3v1014950, Lj5g3v1015080, Lj5g3v1015110, Lj5g3v1015270, Lj5g3v1015380, Lj5g3v1015440, Lj5g3v1015480, Lj5g3v1015500, Lj5g3v1015520, Lj5g3v1015570, Lj5g3v1015580, Lj5g3v1015790, Lj5g3v1015800, Lj5g3v1015850, Lj5g3v1016940, Lj5g3v1017010, Lj5g3v1062400, Lj5g3v1062440, Lj5g3v1073630, Lj5g3v1073710,
Lj5g3v1073830, Lj5g3v1073850, Lj5g3v1073860, Lj5g3v1094990, Lj5g3v1097060, Lj5g3v1117120, Lj5g3v1117180, Lj5g3v1117190, Lj5g3v1117270, Lj5g3v1117310, Lj5g3v1118350, Lj5g3v1118390, Lj5g3v1129640, Lj5g3v1129660, Lj5g3v1131870, Lj5g3v1131880, Lj5g3v1131970, Lj5g3v1131980, Lj5g3v1174390, Lj5g3v1174440, Lj5g3v1176780, Lj5g3v1176790, Lj5g3v1176890, Lj5g3v1176900, Lj5g3v1177000,
Lj5g3v1187050, Lj5g3v1205500, Lj5g3v1206600, Lj5g3v1207810, Lj5g3v1207860, Lj5g3v1207870, Lj5g3v1207880, Lj5g3v1208100, Lj5g3v1208140, Lj5g3v1208310, Lj5g3v1208390, Lj5g3v1208430, Lj5g3v1222620, Lj5g3v1236720, Lj5g3v1302280, Lj5g3v1303350, Lj5g3v1314560, Lj5g3v1314600, Lj5g3v1316680, Lj5g3v1326720, Lj5g3v1326730, Lj5g3v1326740, Lj5g3v1328770, Lj5g3v1329810, Lj5g3v1329820,
Lj5g3v1329830, Lj5g3v1330860, Lj5g3v1341880, Lj5g3v1341890, Lj5g3v1341900, Lj5g3v1341910, Lj5g3v1353000, Lj5g3v1355040, Lj5g3v1359430, Lj5g3v1359450, Lj5g3v1371540, Lj5g3v1381580, Lj5g3v1401610, Lj5g3v1401630, Lj5g3v1412740, Lj5g3v1412750, Lj5g3v1412920, Lj5g3v1412930, Lj5g3v1414140, Lj5g3v1415210, Lj5g3v1415240, Lj5g3v1415280, Lj5g3v1415380, Lj5g3v1426470, Lj5g3v1426510,
Lj5g3v1427670, Lj5g3v1427680, Lj5g3v1427710, Lj5g3v1427780, Lj5g3v1452260, Lj5g3v1463400, Lj5g3v1496810, Lj5g3v1497820, Lj5g3v1497900, Lj5g3v1497910, Lj5g3v1497930, Lj5g3v1497940, Lj5g3v1498080, Lj5g3v1500420, Lj5g3v1513570, Lj5g3v1516740, Lj5g3v1516760, Lj5g3v1530040, Lj5g3v1533310, Lj5g3v1533410, Lj5g3v1533510, Lj5g3v1534560, Lj5g3v1535570, Lj5g3v1548720, Lj5g3v1548760,
Lj5g3v1548850, Lj5g3v1548900, Lj5g3v1585210, Lj5g3v1596260, Lj5g3v1599630, Lj5g3v1600780, Lj5g3v1602050, Lj5g3v1602230, Lj5g3v1602260, Lj5g3v1602340, Lj5g3v1602350, Lj5g3v1602440, Lj5g3v1604500, Lj5g3v1605690, Lj5g3v1615820, Lj5g3v1626860, Lj5g3v1631050, Lj5g3v1669330, Lj5g3v1692530, Lj5g3v1692580, Lj5g3v1693610, Lj5g3v1696730, Lj5g3v1696800, Lj5g3v1696840, Lj5g3v1697350,
Lj5g3v1697450, Lj5g3v1697520, Lj5g3v1697530, Lj5g3v1697570, Lj5g3v1698960, Lj5g3v1699050, Lj5g3v1699340, Lj5g3v1699360, Lj5g3v1700480, Lj5g3v1722660, Lj5g3v1749320, Lj5g3v1769400, Lj5g3v1770460, Lj5g3v1772510, Lj5g3v1774580, Lj5g3v1774590, Lj5g3v1775030, Lj5g3v1776050, Lj5g3v1793420, Lj5g3v1796820, Lj5g3v1796830, Lj5g3v1808060, Lj5g3v1811100, Lj5g3v1811600, Lj5g3v1814930,
Lj5g3v1817270, Lj5g3v1817280, Lj5g3v1817300, Lj5g3v1853220, Lj5g3v1864530, Lj5g3v1865710, Lj5g3v1866750, Lj5g3v1871840, Lj5g3v1872910, Lj5g3v1875220, Lj5g3v1875240, Lj5g3v1888370, Lj5g3v1903690, Lj5g3v1903700, Lj5g3v1913730, Lj5g3v1913740, Lj5g3v1913750, Lj5g3v1913870, Lj5g3v1913890, Lj5g3v1913900, Lj5g3v1913910, Lj5g3v1913940, Lj5g3v1913960, Lj5g3v1913970, Lj5g3v1913990,
Lj5g3v1914030, Lj5g3v1914100, Lj5g3v1927250, Lj5g3v1927310, Lj5g3v1950860, Lj5g3v1950920, Lj5g3v1950930, Lj5g3v1953000, Lj5g3v1957020, Lj5g3v1958050, Lj5g3v1960140, Lj5g3v2012420, Lj5g3v2013430, Lj5g3v2013590, Lj5g3v2013600, Lj5g3v2013710, Lj5g3v2013820, Lj5g3v2013880, Lj5g3v2013890, Lj5g3v2013900, Lj5g3v2013940, Lj5g3v2027180, Lj5g3v2027190, Lj5g3v2027230, Lj5g3v2029430,
Lj5g3v2029440, Lj5g3v2029460, Lj5g3v2029530, Lj5g3v2029660, Lj5g3v2029740, Lj5g3v2030810, Lj5g3v2044970, Lj5g3v2045090, Lj5g3v2045240, Lj5g3v2045440, Lj5g3v2045450, Lj5g3v2045700, Lj5g3v2045770, Lj5g3v2045810, Lj5g3v2045870, Lj5g3v2046000, Lj5g3v2046070, Lj5g3v2057440, Lj5g3v2057520, Lj5g3v2058580, Lj5g3v2058590, Lj5g3v2060750, Lj5g3v2060780, Lj5g3v2060790, Lj5g3v2060930,
Lj5g3v2060940, Lj5g3v2062040, Lj5g3v2063090, Lj5g3v2088330, Lj5g3v2099580, Lj5g3v2099630, Lj5g3v2099670, Lj5g3v2099690, Lj5g3v2099700, Lj5g3v2099710, Lj5g3v2099720, Lj5g3v2099730, Lj5g3v2099750, Lj5g3v2110900, Lj5g3v2111910, Lj5g3v2111950, Lj5g3v2111980, Lj5g3v2111990, Lj5g3v2112160, Lj5g3v2112190, Lj5g3v2112250, Lj5g3v2112330, Lj5g3v2113370, Lj5g3v2113380, Lj5g3v2113580,
Lj5g3v2133720, Lj5g3v2133760, Lj5g3v2133790, Lj5g3v2146940, Lj5g3v2153860, Lj5g3v2153970, Lj5g3v2166030, Lj5g3v2166220, Lj5g3v2166260, Lj5g3v2167310, Lj5g3v2168370, Lj5g3v2169580, Lj5g3v2179620, Lj5g3v2179630, Lj5g3v2179800, Lj5g3v2179890, Lj5g3v2179900, Lj5g3v2179980, Lj5g3v2182420, Lj5g3v2182560, Lj5g3v2182570, Lj5g3v2182580, Lj5g3v2183650, Lj5g3v2183660, Lj5g3v2183810,
Lj5g3v2216090, Lj5g3v2220270, Lj5g3v2223370, Lj5g3v2234500, Lj5g3v2237550, Lj5g3v2237560, Lj5g3v2238690, Lj5g3v2240890, Lj5g3v2241050, Lj5g3v2241100, Lj5g3v2241260, Lj5g3v2242520, Lj5g3v2243530, Lj5g3v2244590, Lj5g3v2244600, Lj5g3v2246090, Lj5g3v2256180, Lj5g3v2257200, Lj5g3v2258260, Lj5g3v2258320, Lj5g3v2258380, Lj5g3v2258390, Lj5g3v2258480, Lj5g3v2258540, Lj5g3v2259720,
Lj5g3v2260750, Lj5g3v2264090, Lj5g3v2266280, Lj5g3v2266340, Lj5g3v2277390, Lj5g3v2288540, Lj5g3v2288560, Lj5g3v2288680, Lj5g3v2288950, Lj5g3v2289000, Lj5g3v2293650, Lj5g3v2297790, Lj5g3v2297860, Lj5g3v2297870, Lj5g3v2298050, Lj5g3v2298090, Lj5g3v2298240, Lj5g3v2300380, Lj5g3v2302800, Lj5g3v2302860, Lj5g3v2302980, Lj6g3v0000060, Lj6g3v0000070, Lj6g3v0000080, Lj6g3v0003390,
Lj6g3v0003430, Lj6g3v0014540, Lj6g3v0024570, Lj6g3v0025600, Lj6g3v0028870, Lj6g3v0028880, Lj6g3v0029940, Lj6g3v0030010, Lj6g3v0030150, Lj6g3v0040350, Lj6g3v0057790, Lj6g3v0057840, Lj6g3v0057890, Lj6g3v0061030, Lj6g3v0096470, Lj6g3v0132840, Lj6g3v0156060, Lj6g3v0156080, Lj6g3v0156210, Lj6g3v0180310, Lj6g3v0183680, Lj6g3v0183690, Lj6g3v0183830, Lj6g3v0184210, Lj6g3v0184240,
Lj6g3v0215820, Lj6g3v0216840, Lj6g3v0217040, Lj6g3v0217060, Lj6g3v0217120, Lj6g3v0217130, Lj6g3v0217170, Lj6g3v0217230, Lj6g3v0227440, Lj6g3v0227470, Lj6g3v0270780, Lj6g3v0291920, Lj6g3v0315090, Lj6g3v0315110, Lj6g3v0315140, Lj6g3v0315180, Lj6g3v0315190, Lj6g3v0338480, Lj6g3v0353790, Lj6g3v0390110, Lj6g3v0405290, Lj6g3v0409430, Lj6g3v0410450, Lj6g3v0410500, Lj6g3v0411660,
Lj6g3v0433900, Lj6g3v0433940, Lj6g3v0435090, Lj6g3v0435110, Lj6g3v0437190, Lj6g3v0440050, Lj6g3v0450090, Lj6g3v0463420, Lj6g3v0463430, Lj6g3v0466660, Lj6g3v0468290, Lj6g3v0468400, Lj6g3v0468520, Lj6g3v0469640, Lj6g3v0469660, Lj6g3v0469780, Lj6g3v0483960, Lj6g3v0484000, Lj6g3v0484030, Lj6g3v0486210, Lj6g3v0497370, Lj6g3v0508400, Lj6g3v0521600, Lj6g3v0521610, Lj6g3v0521650,
Lj6g3v0521680, Lj6g3v0521690, Lj6g3v0521760, Lj6g3v0522770, Lj6g3v0523810, Lj6g3v0523820, Lj6g3v0523910, Lj6g3v0523920, Lj6g3v0524010, Lj6g3v0524080, Lj6g3v0527270, Lj6g3v0528410, Lj6g3v0528450, Lj6g3v0528460, Lj6g3v0551660, Lj6g3v0561850, Lj6g3v0574850, Lj6g3v0574860, Lj6g3v0574990, Lj6g3v0575000, Lj6g3v0575010, Lj6g3v0585670, Lj6g3v0585810, Lj6g3v0585840, Lj6g3v0607090,
Lj6g3v0607180, Lj6g3v0607220, Lj6g3v0607230, Lj6g3v0608270, Lj6g3v0608410, Lj6g3v0609860, Lj6g3v0635200, Lj6g3v0635240, Lj6g3v0636340, Lj6g3v0637390, Lj6g3v0647490, Lj6g3v0647500, Lj6g3v0647520, Lj6g3v0647530, Lj6g3v0657900, Lj6g3v0657910, Lj6g3v0669970, Lj6g3v0673180, Lj6g3v0673390, Lj6g3v0714540, Lj6g3v0716620, Lj6g3v0727650, Lj6g3v0727680, Lj6g3v0727740, Lj6g3v0727850,
Lj6g3v0727900, Lj6g3v0740000, Lj6g3v0740010, Lj6g3v0750040, Lj6g3v0753110, Lj6g3v0753230, Lj6g3v0753240, Lj6g3v0753250, Lj6g3v0756850, Lj6g3v0757860, Lj6g3v0760230, Lj6g3v0773890, Lj6g3v0773910, Lj6g3v0776000, Lj6g3v0776020, Lj6g3v0776080, Lj6g3v0776130, Lj6g3v0777210, Lj6g3v0777250, Lj6g3v0777260, Lj6g3v0778590, Lj6g3v0778630, Lj6g3v0778640, Lj6g3v0778680, Lj6g3v0778700,
Lj6g3v0779870, Lj6g3v0792110, Lj6g3v0803350, Lj6g3v0815560, Lj6g3v0815590, Lj6g3v0815600, Lj6g3v0815690, Lj6g3v0815740, Lj6g3v0815760, Lj6g3v0815830, Lj6g3v0815870, Lj6g3v0817950, Lj6g3v0819030, Lj6g3v0819120, Lj6g3v0830410, Lj6g3v0830430, Lj6g3v0856570, Lj6g3v0857790, Lj6g3v0859000, Lj6g3v0870190, Lj6g3v0870200, Lj6g3v0873270, Lj6g3v0896440, Lj6g3v0896530, Lj6g3v0896540,
Lj6g3v0897590, Lj6g3v0898630, Lj6g3v0898640, Lj6g3v0920050, Lj6g3v0920140, Lj6g3v0920240, Lj6g3v0920280, Lj6g3v0920360, Lj6g3v0920370, Lj6g3v0920380, Lj6g3v0920840, Lj6g3v0920850, Lj6g3v0920960, Lj6g3v0925590, Lj6g3v0925720, Lj6g3v0925810, Lj6g3v0925900, Lj6g3v0927040, Lj6g3v0927120, Lj6g3v0927330, Lj6g3v0927350, Lj6g3v0927620, Lj6g3v0927680, Lj6g3v0927700, Lj6g3v0928970,
Lj6g3v0930090, Lj6g3v0931360, Lj6g3v0938070, Lj6g3v0938100, Lj6g3v0938190, Lj6g3v0959360, Lj6g3v0959400, Lj6g3v0961540, Lj6g3v0961570, Lj6g3v1008120, Lj6g3v1008140, Lj6g3v1018240, Lj6g3v1018370, Lj6g3v1018460, Lj6g3v1028680, Lj6g3v1038810, Lj6g3v1048870, Lj6g3v1048900, Lj6g3v1048970, Lj6g3v1049040, Lj6g3v1049060, Lj6g3v1050160, Lj6g3v1050190, Lj6g3v1052410, Lj6g3v1065730,
Lj6g3v1065850, Lj6g3v1065890, Lj6g3v1066050, Lj6g3v1066060, Lj6g3v1077150, Lj6g3v1077310, Lj6g3v1077310.2, Lj6g3v1077340, Lj6g3v1077350, Lj6g3v1077360, Lj6g3v1077620, Lj6g3v1077680, Lj6g3v1077980, Lj6g3v1077990, Lj6g3v1078150, Lj6g3v1078160, Lj6g3v1078170, Lj6g3v1078500, Lj6g3v1088830, Lj6g3v1088920, Lj6g3v1089020, Lj6g3v1090150, Lj6g3v1092220, Lj6g3v1093280, Lj6g3v1093290,
Lj6g3v1093330, Lj6g3v1093340, Lj6g3v1093400, Lj6g3v1093410, Lj6g3v1093420, Lj6g3v1093540, Lj6g3v1093670, Lj6g3v1094770, Lj6g3v1094860, Lj6g3v1104940, Lj6g3v1104950, Lj6g3v1104990, Lj6g3v1116220, Lj6g3v1126240, Lj6g3v1126330, Lj6g3v1126360, Lj6g3v1138580, Lj6g3v1139650, Lj6g3v1160750, Lj6g3v1162870, Lj6g3v1162880, Lj6g3v1162930, Lj6g3v1177210, Lj6g3v1177280, Lj6g3v1177320,
Lj6g3v1201210, Lj6g3v1211500, Lj6g3v1211840, Lj6g3v1211960, Lj6g3v1211980, Lj6g3v1214010, Lj6g3v1227340, Lj6g3v1239540, Lj6g3v1239550, Lj6g3v1239570, Lj6g3v1249670, Lj6g3v1270780, Lj6g3v1302950, Lj6g3v1313050, Lj6g3v1315120, Lj6g3v1319710, Lj6g3v1333050, Lj6g3v1333090, Lj6g3v1333160, Lj6g3v1333190, Lj6g3v1333240, Lj6g3v1334260, Lj6g3v1355440, Lj6g3v1356460, Lj6g3v1372000,
Lj6g3v1372070, Lj6g3v1372080, Lj6g3v1372090, Lj6g3v1382150, Lj6g3v1382200, Lj6g3v1382210, Lj6g3v1382230, Lj6g3v1382350, Lj6g3v1392490, Lj6g3v1392500, Lj6g3v1413760, Lj6g3v1416990, Lj6g3v1422200, Lj6g3v1432250, Lj6g3v1432260, Lj6g3v1432270, Lj6g3v1443340, Lj6g3v1443350, Lj6g3v1443360, Lj6g3v1443470, Lj6g3v1448670, Lj6g3v1463950, Lj6g3v1463960, Lj6g3v1463990, Lj6g3v1468240,
Lj6g3v1468260, Lj6g3v1503520, Lj6g3v1513820, Lj6g3v1538060, Lj6g3v1549210, Lj6g3v1549230, Lj6g3v1559330, Lj6g3v1559340, Lj6g3v1561410, Lj6g3v1589750, Lj6g3v1618280, Lj6g3v1618360, Lj6g3v1629470, Lj6g3v1629720, Lj6g3v1629910, Lj6g3v1629930, Lj6g3v1630000, Lj6g3v1653290, Lj6g3v1653350, Lj6g3v1675410, Lj6g3v1676430, Lj6g3v1689490, Lj6g3v1690540, Lj6g3v1690550, Lj6g3v1690560,
Lj6g3v1690570, Lj6g3v1691320, Lj6g3v1691350, Lj6g3v1692380, Lj6g3v1692520, Lj6g3v1692530, Lj6g3v1692720, Lj6g3v1693510, Lj6g3v1693530, Lj6g3v1693540, Lj6g3v1693570, Lj6g3v1693740, Lj6g3v1693920, Lj6g3v1708470, Lj6g3v1722680, Lj6g3v1742790, Lj6g3v1753020, Lj6g3v1753080, Lj6g3v1753290, Lj6g3v1753300, Lj6g3v1754520, Lj6g3v1776640, Lj6g3v1786780, Lj6g3v1787830, Lj6g3v1801990,
Lj6g3v1812040, Lj6g3v1812050, Lj6g3v1812150, Lj6g3v1812180, Lj6g3v1825290, Lj6g3v1838430, Lj6g3v1849450, Lj6g3v1876730, Lj6g3v1879910, Lj6g3v1879980, Lj6g3v1880000, Lj6g3v1880010, Lj6g3v1880030, Lj6g3v1880040, Lj6g3v1880050, Lj6g3v1880260, Lj6g3v1880300, Lj6g3v1887880, Lj6g3v1887890, Lj6g3v1887930, Lj6g3v1887980, Lj6g3v1898110, Lj6g3v1898140, Lj6g3v1898200, Lj6g3v1900290,
Lj6g3v1915620, Lj6g3v1915690, Lj6g3v1915850, Lj6g3v1915870, Lj6g3v1915920, Lj6g3v1916010, Lj6g3v1918230, Lj6g3v1918290, Lj6g3v1918350, Lj6g3v1931460, Lj6g3v1931480, Lj6g3v1931780, Lj6g3v1932840, Lj6g3v1933970, Lj6g3v1934030, Lj6g3v1934100, Lj6g3v1946230, Lj6g3v1946330, Lj6g3v1946460, Lj6g3v1948630, Lj6g3v1965300, Lj6g3v1966420, Lj6g3v1966440, Lj6g3v1966450, Lj6g3v1966570,
Lj6g3v1966830, Lj6g3v1967020, Lj6g3v1968090, Lj6g3v1984520, Lj6g3v1984560, Lj6g3v1995810, Lj6g3v1995870, Lj6g3v1996010, Lj6g3v2006050, Lj6g3v2006090, Lj6g3v2006140, Lj6g3v2006430, Lj6g3v2006590, Lj6g3v2006620, Lj6g3v2006840, Lj6g3v2017350, Lj6g3v2017370, Lj6g3v2017380, Lj6g3v2017410, Lj6g3v2017500, Lj6g3v2017570, Lj6g3v2019770, Lj6g3v2041940, Lj6g3v2043190, Lj6g3v2044490,
Lj6g3v2044660, Lj6g3v2056800, Lj6g3v2066920, Lj6g3v2079230, Lj6g3v2081390, Lj6g3v2082560, Lj6g3v2116880, Lj6g3v2134260, Lj6g3v2134270, Lj6g3v2156540, Lj6g3v2156550, Lj6g3v2158590, Lj6g3v2168660, Lj6g3v2169710, Lj6g3v2171900, Lj6g3v2171910, Lj6g3v2171950, Lj6g3v2192090, Lj6g3v2192220, Lj6g3v2192230, Lj6g3v2192280, Lj6g3v2193390, Lj6g3v2193410, Lj6g3v2193500, Lj6g3v2193590,
Lj6g3v2193690, Lj6g3v2203700, Lj6g3v2204820, Lj6g3v2204830, Lj6g3v2204840, Lj6g3v2206940, Lj6g3v2218250, Lj6g3v2218340, Lj6g3v2218650, Lj6g3v2218870, Lj6g3v2232280, Lj6g3v2245570, Lj6g3v2245590, Lj6g3v2245620, Lj6g3v2255670, Lj6g3v2274320, Lj6g3v2274350, Lj6g3v2274440, Lj6g3v2274700, Lj6g3v2274870, Lj6g3v2275170, Lj6g3v2275180, Lj6g3v2275210, Lj6g3v2287380
